Organism: Psychrosphaera haliotis. Proteins placed by automatic annotation (unreviewed entries).

Member: lipid IVA 3-deoxy-D-manno-octulosonic acid transferase (EC 2.4.99.12). Genes: GNP35_14015 (A0A6N8FET6)
  lipid IVA (E. coli) + CMP-3-deoxy-beta-D-manno-octulosonate = alpha-Kdo-(2->6)-lipid IVA (E. coli) + CMP + H(+) [RHEA:28066]
Member: 3-deoxy-D-manno-octulosonic acid kinase (EC 2.7.1.166). Genes: kdkA (GNP35_14020, A0A6N8FGW6)
  an alpha-Kdo-(2->6)-lipid IVA + ATP = a 4-O-phospho-alpha-Kdo-(2->6)-lipid IVA + ADP + H(+) [RHEA:74271]

Pathway: LPS core biosynthesis (bacterial outer membrane biogenesis) in Psychrosphaera haliotis.
